MapMan bin: Cellular respiration > oxidative phosphorylation > alternative NAD(P)H dehydrogenase activities > type-II NAD(P)H dehydrogenase activities > NAD(P)H dehydrogenase (NDA)
Species: Cenchrus purpureus
Database: MapMan bin assignment (PLAZA 5.0)
Identifier: 2.4.2.1.1
Parent bin: Cellular respiration > oxidative phosphorylation > alternative NAD(P)H dehydrogenase activities > type-II NAD(P)H dehydrogenase activities

Genes assigned to this bin (4):
GWHGAORA031098, GWHGAORA006631, GWHGAORA049151, GWHGAORA045334
